nonaprenyl diphosphate biosynthesis II

Organism: Olea europaea var. sylvestris
Source: Oeuropaea_sylvestrisCyc enzyme list, placed on PMN pathways by enzyme name (computationally predicted pathway/genome database)

Identifier: PWY-6520
Synonyms: solanesyl diphosphate biosynthesis; solanesyl pyrophosphate biosynthesis
Pathway class: Polyprenyl Biosynthesis
Linked pathways: (2E,6E)-farnesyl diphosphate -> trans, trans-farnesyl diphosphate biosynthesis
Evidence in the reference record: computational

Summary (from the reference record of this pathway):
Isoprenoids are among the most diverse and widely distributed natural compounds. They include both essential products (sterols, quinones, prenylated proteins, chlorophylls) and secondary metabolites (plant terpenoids and hormones) [PMID 15024605]. In this pathway all-trans-geranyl-geranyl diphosphate and multiple units of isopentenyl diphosphate (IPP) undergo a series of polymerizations to form a polyisoprenoid chain of nine units, known as all-trans-nonaprenyl diphosphate or solanesyl diphosphate. In most organisms, the enzyme that adds the isoprenyl units to form all-trans-nonaprenyl diphosphate prefers geranyl diphosphate, as described in nonaprenyl diphosphate biosynthesis I. However, the enzymes found in Arabidopsis thaliana were shown to prefer all-trans-geranyl-geranyl diphosphate [PMID 12437513]. Additional isoprenoid units are added to a maximal length that is determined by the specific synthase. Most organisms generate polyprenyl chains of predominantly one length. Once completed, the polyprenyl chain is incorporated into other molecules, such as quinones. However, the enzyme that attaches the polyprenyl chain to the quinone precursor molecule does not have a preference towards a particular length. Thus, the length of the polyprenyl chain in the mature quinone molecule is determined by the predominant polyprenyl diphosphate synthase enzyme of the organism. Quinones with nine isoprenyl units in the side chains are very common. They are the predominant form of plastoquinones, found in green plants and cyanobacteria, and are the major quinones in some large Gram-negative and Gram-positive genera, including the Pseudomonads and the Streptococci. Nine-isoprenyl quinones are also found in many animals, including the rat. Arabidopsis thaliana col possesses two alleles of solanesyl diphosphate synthases - SPS2 supplies the precursor of the plastoquinone side-chain, while SPS1 contributes to the biosynthesis of the ubiquinone side-chain [PMID 15784989]. A third view of the pathway (PWY-5805-ARA) shows FPP as the starting compound and explicitly depicts the intermediate compounds.

Reactions in order:
1. geranylgeranyl diphosphate + 5 3-methylbut-3-en-1-yl diphosphate => all-trans-nonaprenyl diphosphate + 5 diphosphate (EC 2.5.1.85; RXN-11486)
   enzyme: geranylgeranyl-diphosphate all-trans-nonaprenyl diphosphate synthase, encoded by Oeu025324.1, Oeu050685.1

Genes (2): Oeu025324.1, Oeu050685.1
